Organism: Chenopodium quinoa
Source: MapMan bin assignment (MapMan store resource 546)

Genes assigned to this bin (1):
- aur62000904-ra

MapMan bin: Protein modification > lipidation > Cys-linked S-acylation > protein S-acyltransferase (PAT17)
Identifier: 18.3.3.5
Parent bin: Protein modification > lipidation > Cys-linked S-acylation
